A KEGG organism pathway
Organism: Mycolicibacterium holsaticum (Prokaryotes > Bacteria > Actinomycetota > Mycolicibacterium)
The steps and any description are KEGG's general ones. This genome's genes are matched to them by orthology.
Only part of this genome's gene assignments is listed here.

Genes
  nudC (K3U96_18855): NAD+ diphosphatase [K03426; EC 3.6.1.22]
  K3U96_02195: catalase [K03781; EC 1.11.1.6]
  K3U96_22360: superoxide dismutase family protein [K04565; EC 1.15.1.1]

This pathway is Peroxisome - Mycolicibacterium holsaticum.
KEGG pathway mhol04146
Class: Cellular Processes > Transport and catabolism
